L-arginine biosynthesis in Legionella quinlivanii

Class: Amino-acid biosynthesis. Proteins placed by automatic annotation (unreviewed entries).

Sub-pathway: N(2)-acetyl-L-ornithine from L-glutamate
Step 4 of 4: acetylornithine transaminase (EC 2.6.1.11). Genes: argD (Lqui_0729, A0A0W0Y4H8)
  N(2)-acetyl-L-ornithine + 2-oxoglutarate = N-acetyl-L-glutamate 5-semialdehyde + L-glutamate [RHEA:18049]

Sub-pathway: carbamoyl phosphate from bicarbonate
Step 1 of 1: carbamoyl-phosphate synthase (glutamine-hydrolyzing) (EC 6.3.5.5). Genes: carA (Lqui_1446, A0A0W0XZS5)
  hydrogencarbonate + L-glutamine + 2 ATP + H2O = carbamoyl phosphate + L-glutamate + 2 ADP + phosphate + 2 H(+) [RHEA:18633]
  L-glutamine + H2O = L-glutamate + NH4(+) [RHEA:15889]
Step 1 of 1: carbamoyl-phosphate synthase (glutamine-hydrolyzing) (EC 6.3.5.5); carbamoyl-phosphate synthase (ammonia) (EC 6.3.4.16). Genes: carB (Lqui_1538, A0A0W0Y085)
  hydrogencarbonate + L-glutamine + 2 ATP + H2O = carbamoyl phosphate + L-glutamate + 2 ADP + phosphate + 2 H(+) [RHEA:18633]
  hydrogencarbonate + NH4(+) + 2 ATP = carbamoyl phosphate + 2 ADP + phosphate + 2 H(+) [RHEA:18029]

Sub-pathway: L-arginine from L-ornithine and carbamoyl phosphate
Step 2 of 3: argininosuccinate synthase (EC 6.3.4.5). Genes: argG (Lqui_0465, A0A0W0Y488)
  L-citrulline + L-aspartate + ATP = 2-(N(omega)-L-arginino)succinate + AMP + diphosphate + H(+) [RHEA:10932]
Step 3 of 3: argininosuccinate lyase (EC 4.3.2.1). Genes: argH (Lqui_0464, A0A0W0Y4T0)
  2-(N(omega)-L-arginino)succinate = fumarate + L-arginine [RHEA:24020]

Not placed at a step:
Other members. Genes: argR (Lqui_0469, A0A0W0Y3Y5)
